DNA replication in Brenneria rubrifaciens

Class: Genetic information processing. Proteins placed by automatic annotation (unreviewed entries).

Member: ribonucleoside-diphosphate reductase (EC 1.17.4.1). Genes: EH207_04995 (A0A4P8QLE6), nrdF (EH207_13385, A0A4P8QQJ5), nrdE (EH207_13380, A0A4P8QS48)
  a 2'-deoxyribonucleoside 5'-diphosphate + [thioredoxin]-disulfide + H2O = a ribonucleoside 5'-diphosphate + [thioredoxin]-dithiol [RHEA:23252]
Other members. Genes: EH207_04990 (A0A4P8QLX7)
